A KEGG organism pathway
Organism: Endosymbiont 'TC1' of Trimyema compressum (Prokaryotes > Bacteria > other Bacillota > unclassified Bacillota)
Derived from the reference map by orthology, which does not show that the pathway is active here.
Only part of this genome's gene assignments is listed here.

Reactions:
- O-Phospho-4-hydroxy-L-threonine => 4-Hydroxy-L-threonine. O-Phospho-4-hydroxy-L-threonine + H2O <=> 4-Hydroxy-L-threonine + Orthophosphate (R05086, EC 4.2.3.1). Catalysed by threonine synthase: AZF37_02200, AZF37_06480.
- Pyridoxal => Pyridoxal phosphate. ATP + Pyridoxal <=> ADP + Pyridoxal phosphate (R00174, EC 2.7.1.35). Catalysed by pyridoxine kinase: AZF37_08500.
- Pyridoxine => Pyridoxine phosphate. ATP + Pyridoxine <=> ADP + Pyridoxine phosphate (R01909, EC 2.7.1.35). Catalysed by pyridoxine kinase: AZF37_08500.
- Pyridoxamine => Pyridoxamine phosphate. ATP + Pyridoxamine <=> ADP + Pyridoxamine phosphate (R02493, EC 2.7.1.35). Catalysed by pyridoxine kinase: AZF37_08500.

The pathway described above: Vitamin B6 metabolism - Endosymbiont 'TC1' of Trimyema compressum
KEGG pathway ett00750
Class: Metabolism > Metabolism of cofactors and vitamins
